# Fatty acid biosynthesis - Acidilutibacter cellobiosedens
KEGG pathway spoa00061
Organism: Acidilutibacter cellobiosedens (Prokaryotes > Bacteria > other Bacillota > Acidilutibacter)
Genes are placed on KEGG's reference pathway by orthology. The organism may not use every step.
Class: Metabolism > Lipid metabolism

## Fatty acid biosynthesis, elongation (module M00083, complete in this genome)
(1) Acetyl-[acyl-carrier protein] + Malonyl-[acyl-carrier protein] => Acetoacetyl-[acp]. Acetyl-[acyl-carrier protein] + Malonyl-[acyl-carrier protein] <=> Acetoacetyl-[acp] + CO2 + Acyl-carrier protein (R04355, EC 2.3.1.179). Catalysed by 3-oxoacyl-[acyl-carrier-protein] synthase II: fabF (EQM13_13830).
(2) Acetoacetyl-[acp] <=> (3R)-3-Hydroxybutanoyl-[acyl-carrier protein]. (3R)-3-Hydroxybutanoyl-[acyl-carrier protein] + NADP+ <=> Acetoacetyl-[acp] + NADPH + H+ (R04533, EC 1.1.1.100). Catalysed by 3-oxoacyl-[acyl-carrier protein] reductase: fabG (EQM13_13840), EQM13_02460, EQM13_17665.
(3) (3R)-3-Hydroxybutanoyl-[acyl-carrier protein] <=> But-2-enoyl-[acyl-carrier protein]. (3R)-3-Hydroxybutanoyl-[acyl-carrier protein] <=> But-2-enoyl-[acyl-carrier protein] + H2O (R04428, EC 4.2.1.59). Catalysed by 3-hydroxyacyl-[acyl-carrier-protein] dehydratase: fabZ (EQM13_13860).
(4) But-2-enoyl-[acyl-carrier protein] <=> Butyryl-[acp]. Butyryl-[acp] + NAD+ <=> But-2-enoyl-[acyl-carrier protein] + NADH + H+ (R04429, EC 1.3.1.9). Catalysed by enoyl-[acyl-carrier protein] reductase II: fabK (EQM13_13850).
(5) Butyryl-[acp] + Malonyl-[acyl-carrier protein] => 3-Oxohexanoyl-[acp]. Butyryl-[acp] + Malonyl-[acyl-carrier protein] <=> 3-Oxohexanoyl-[acp] + CO2 + Acyl-carrier protein (R04952, EC 2.3.1.179). Catalysed by 3-oxoacyl-[acyl-carrier-protein] synthase II: fabF.
(6) 3-Oxohexanoyl-[acp] <=> (3R)-3-Hydroxyhexanoyl-[acyl-carrier protein]. (3R)-3-Hydroxyhexanoyl-[acyl-carrier protein] + NADP+ <=> 3-Oxohexanoyl-[acp] + NADPH + H+ (R04953, EC 1.1.1.100). Catalysed by 3-oxoacyl-[acyl-carrier protein] reductase: fabG, EQM13_02460, EQM13_17665.
(7) (3R)-3-Hydroxyhexanoyl-[acyl-carrier protein] <=> trans-Hex-2-enoyl-[acp]. (3R)-3-Hydroxyhexanoyl-[acyl-carrier protein] <=> trans-Hex-2-enoyl-[acp] + H2O (R04954, EC 4.2.1.59). Catalysed by 3-hydroxyacyl-[acyl-carrier-protein] dehydratase: fabZ.
(8) trans-Hex-2-enoyl-[acp] <=> Hexanoyl-[acp]. Hexanoyl-[acp] + NAD+ <=> trans-Hex-2-enoyl-[acp] + NADH + H+ (R04955, EC 1.3.1.9). Catalysed by enoyl-[acyl-carrier protein] reductase II: fabK.
(9) Hexanoyl-[acp] + Malonyl-[acyl-carrier protein] => 3-Oxooctanoyl-[acp]. Hexanoyl-[acp] + Malonyl-[acyl-carrier protein] <=> 3-Oxooctanoyl-[acp] + CO2 + Acyl-carrier protein (R04957, EC 2.3.1.179). Catalysed by 3-oxoacyl-[acyl-carrier-protein] synthase II: fabF.
(10) 3-Oxooctanoyl-[acp] <=> (3R)-3-Hydroxyoctanoyl-[acyl-carrier protein]. (3R)-3-Hydroxyoctanoyl-[acyl-carrier protein] + NADP+ <=> 3-Oxooctanoyl-[acp] + NADPH + H+ (R04536, EC 1.1.1.100). Catalysed by 3-oxoacyl-[acyl-carrier protein] reductase: fabG, EQM13_02460, EQM13_17665.
(11) (3R)-3-Hydroxyoctanoyl-[acyl-carrier protein] <=> trans-Oct-2-enoyl-[acp]. (3R)-3-Hydroxyoctanoyl-[acyl-carrier protein] <=> trans-Oct-2-enoyl-[acp] + H2O (R04537, EC 4.2.1.59). Catalysed by 3-hydroxyacyl-[acyl-carrier-protein] dehydratase: fabZ.
(12) trans-Oct-2-enoyl-[acp] <=> Octanoyl-[acp]. Octanoyl-[acp] + NAD+ <=> trans-Oct-2-enoyl-[acp] + NADH + H+ (R04958, EC 1.3.1.9). Catalysed by enoyl-[acyl-carrier protein] reductase II: fabK.
(13) Octanoyl-[acp] + Malonyl-[acyl-carrier protein] => 3-Oxodecanoyl-[acp]. Octanoyl-[acp] + Malonyl-[acyl-carrier protein] <=> 3-Oxodecanoyl-[acp] + CO2 + Acyl-carrier protein (R04960, EC 2.3.1.179). Catalysed by 3-oxoacyl-[acyl-carrier-protein] synthase II: fabF.
(14) 3-Oxodecanoyl-[acp] <=> (3R)-3-Hydroxydecanoyl-[acyl-carrier protein]. (3R)-3-Hydroxydecanoyl-[acyl-carrier protein] + NADP+ <=> 3-Oxodecanoyl-[acp] + NADPH (R04534, EC 1.1.1.100). Catalysed by 3-oxoacyl-[acyl-carrier protein] reductase: fabG, EQM13_02460, EQM13_17665.
(15) (3R)-3-Hydroxydecanoyl-[acyl-carrier protein] <=> trans-Dec-2-enoyl-[acp]. (3R)-3-Hydroxydecanoyl-[acyl-carrier protein] <=> trans-Dec-2-enoyl-[acp] + H2O (R04535, EC 4.2.1.59). Catalysed by 3-hydroxyacyl-[acyl-carrier-protein] dehydratase: fabZ.
(16) trans-Dec-2-enoyl-[acp] <=> Decanoyl-[acp]. Decanoyl-[acp] + NAD+ <=> trans-Dec-2-enoyl-[acp] + NADH + H+ (R04961, EC 1.3.1.9). Catalysed by enoyl-[acyl-carrier protein] reductase II: fabK.
(17) Decanoyl-[acp] + Malonyl-[acyl-carrier protein] => 3-Oxododecanoyl-[acp]. Decanoyl-[acp] + Malonyl-[acyl-carrier protein] <=> 3-Oxododecanoyl-[acp] + CO2 + Acyl-carrier protein (R04963, EC 2.3.1.179). Catalysed by 3-oxoacyl-[acyl-carrier-protein] synthase II: fabF.
(18) 3-Oxododecanoyl-[acp] <=> (3R)-3-Hydroxydodecanoyl-[acyl-carrier protein]. (3R)-3-Hydroxydodecanoyl-[acyl-carrier protein] + NADP+ <=> 3-Oxododecanoyl-[acp] + NADPH + H+ (R04964, EC 1.1.1.100). Catalysed by 3-oxoacyl-[acyl-carrier protein] reductase: fabG, EQM13_02460, EQM13_17665.
(19) (3R)-3-Hydroxydodecanoyl-[acyl-carrier protein] <=> trans-Dodec-2-enoyl-[acp]. (3R)-3-Hydroxydodecanoyl-[acyl-carrier protein] <=> trans-Dodec-2-enoyl-[acp] + H2O (R04965, EC 4.2.1.59). Catalysed by 3-hydroxyacyl-[acyl-carrier-protein] dehydratase: fabZ.
(20) trans-Dodec-2-enoyl-[acp] <=> Dodecanoyl-[acyl-carrier protein]. Dodecanoyl-[acyl-carrier protein] + NAD+ <=> trans-Dodec-2-enoyl-[acp] + NADH + H+ (R04724, EC 1.3.1.9). Catalysed by enoyl-[acyl-carrier protein] reductase II: fabK.
(21) Dodecanoyl-[acyl-carrier protein] + Malonyl-[acyl-carrier protein] => 3-Oxotetradecanoyl-[acp]. Dodecanoyl-[acyl-carrier protein] + Malonyl-[acyl-carrier protein] <=> 3-Oxotetradecanoyl-[acp] + CO2 + Acyl-carrier protein (R04726, EC 2.3.1.179). Catalysed by 3-oxoacyl-[acyl-carrier-protein] synthase II: fabF.
(22) 3-Oxotetradecanoyl-[acp] <=> (3R)-3-Hydroxytetradecanoyl-[acyl-carrier protein]. (3R)-3-Hydroxytetradecanoyl-[acyl-carrier protein] + NADP+ <=> 3-Oxotetradecanoyl-[acp] + NADPH + H+ (R04566, EC 1.1.1.100). Catalysed by 3-oxoacyl-[acyl-carrier protein] reductase: fabG, EQM13_02460, EQM13_17665.
(23) (3R)-3-Hydroxytetradecanoyl-[acyl-carrier protein] <=> trans-Tetradec-2-enoyl-[acp]. (3R)-3-Hydroxytetradecanoyl-[acyl-carrier protein] <=> trans-Tetradec-2-enoyl-[acp] + H2O (R04568, EC 4.2.1.59). Catalysed by 3-hydroxyacyl-[acyl-carrier-protein] dehydratase: fabZ.
(24) trans-Tetradec-2-enoyl-[acp] <=> Tetradecanoyl-[acp]. Tetradecanoyl-[acp] + NAD+ <=> trans-Tetradec-2-enoyl-[acp] + NADH + H+ (R04966, EC 1.3.1.9). Catalysed by enoyl-[acyl-carrier protein] reductase II: fabK.
(25) Tetradecanoyl-[acp] + Malonyl-[acyl-carrier protein] => 3-Oxohexadecanoyl-[acp]. Tetradecanoyl-[acp] + Malonyl-[acyl-carrier protein] <=> 3-Oxohexadecanoyl-[acp] + CO2 + Acyl-carrier protein (R04968, EC 2.3.1.179). Catalysed by 3-oxoacyl-[acyl-carrier-protein] synthase II: fabF.
(26) 3-Oxohexadecanoyl-[acp] <=> (3R)-3-Hydroxypalmitoyl-[acyl-carrier protein]. (3R)-3-Hydroxypalmitoyl-[acyl-carrier protein] + NADP+ <=> 3-Oxohexadecanoyl-[acp] + NADPH + H+ (R04543, EC 1.1.1.100). Catalysed by 3-oxoacyl-[acyl-carrier protein] reductase: fabG, EQM13_02460, EQM13_17665.
(27) (3R)-3-Hydroxypalmitoyl-[acyl-carrier protein] <=> trans-Hexadec-2-enoyl-[acp]. (3R)-3-Hydroxypalmitoyl-[acyl-carrier protein] <=> trans-Hexadec-2-enoyl-[acp] + H2O (R04544, EC 4.2.1.59). Catalysed by 3-hydroxyacyl-[acyl-carrier-protein] dehydratase: fabZ.
(28) trans-Hexadec-2-enoyl-[acp] <=> Hexadecanoyl-[acp]. Hexadecanoyl-[acp] + NAD+ <=> trans-Hexadec-2-enoyl-[acp] + NADH + H+ (R04969, EC 1.3.1.9). Catalysed by enoyl-[acyl-carrier protein] reductase II: fabK.

## Fatty acid biosynthesis, initiation (module M00082, partly present)
(1) Acetyl-CoA <=> Malonyl-CoA. Reaction R00742. No gene is listed for this step.
(2) Malonyl-CoA => Malonyl-[acyl-carrier protein]. Malonyl-CoA + Acyl-carrier protein <=> CoA + Malonyl-[acyl-carrier protein] (R01626, EC 2.3.1.39). Catalysed by [acyl-carrier-protein] S-malonyltransferase: fabD (EQM13_13845).
(3) From the substrate of step 1: Acetyl-CoA => Acetyl-[acyl-carrier protein]. Reaction R01624. No gene is listed for this step.
(4) Acetyl-[acyl-carrier protein] + Malonyl-[acyl-carrier protein] => Acetoacetyl-[acp]. Reaction R04355 (fabF), as in step 1 of module M00083.
* Alternative to steps 3-4: Acetyl-CoA + Malonyl-[acyl-carrier protein] => Acetoacetyl-[acp]. Acetyl-CoA + Malonyl-[acyl-carrier protein] <=> Acetoacetyl-[acp] + CoA + CO2 (R10707, EC 2.3.1.180). Catalysed by 3-oxoacyl-[acyl-carrier-protein] synthase III: EQM13_13855.

## Further reactions
* Acyl-[acyl-carrier protein] + Malonyl-[acyl-carrier protein] => 3-Oxoacyl-[acyl-carrier protein]. Acyl-[acyl-carrier protein] + Malonyl-[acyl-carrier protein] <=> 3-Oxoacyl-[acyl-carrier protein] + CO2 + Acyl-carrier protein (R02768, EC 2.3.1.179). Catalysed by 3-oxoacyl-[acyl-carrier-protein] synthase II: fabF.
* 3-Oxoacyl-[acyl-carrier protein] <=> (3R)-3-Hydroxyacyl-[acyl-carrier protein]. (3R)-3-Hydroxyacyl-[acyl-carrier protein] + NADP+ <=> 3-Oxoacyl-[acyl-carrier protein] + NADPH + H+ (R02767, EC 1.1.1.100). Catalysed by 3-oxoacyl-[acyl-carrier protein] reductase: fabG, EQM13_02460, EQM13_17665.
* (3R)-3-Hydroxyacyl-[acyl-carrier protein] <=> trans-2,3-Dehydroacyl-[acyl-carrier protein]. (3R)-3-Hydroxyacyl-[acyl-carrier protein] <=> trans-2,3-Dehydroacyl-[acyl-carrier protein] + H2O (R10208, EC 4.2.1.59). Catalysed by 3-hydroxyacyl-[acyl-carrier-protein] dehydratase: fabZ.
* trans-2,3-Dehydroacyl-[acyl-carrier protein] <=> Acyl-[acyl-carrier protein]. Acyl-[acyl-carrier protein] + NAD+ <=> trans-2,3-Dehydroacyl-[acyl-carrier protein] + NADH + H+ (R01403, EC 1.3.1.9). Catalysed by enoyl-[acyl-carrier protein] reductase II: fabK.
* Hexadecanoyl-[acp] + Malonyl-[acyl-carrier protein] => 3-Oxostearoyl-[acp]. Hexadecanoyl-[acp] + Malonyl-[acyl-carrier protein] <=> 3-Oxostearoyl-[acp] + Acyl-carrier protein + CO2 (R07762, EC 2.3.1.179). Catalysed by 3-oxoacyl-[acyl-carrier-protein] synthase II: fabF.
* 3-Oxostearoyl-[acp] <=> (3R)-3-Hydroxyoctadecanoyl-[acyl-carrier protein]. 3-Oxostearoyl-[acp] + NADPH + H+ <=> (3R)-3-Hydroxyoctadecanoyl-[acyl-carrier protein] + NADP+ (R07763, EC 1.1.1.100). Catalysed by 3-oxoacyl-[acyl-carrier protein] reductase: fabG, EQM13_02460, EQM13_17665.
* (3R)-3-Hydroxyoctadecanoyl-[acyl-carrier protein] <=> (2E)-Octadecenoyl-[acp]. (3R)-3-Hydroxyoctadecanoyl-[acyl-carrier protein] <=> (2E)-Octadecenoyl-[acp] + H2O (R07764, EC 2.3.1.-, 4.2.1.-). Catalysed by 3-hydroxyacyl-[acyl-carrier-protein] dehydratase: fabZ.
* (2E)-Octadecenoyl-[acp] <=> Octadecanoyl-[acyl-carrier protein]. (2E)-Octadecenoyl-[acp] + NADH + H+ <=> Octadecanoyl-[acyl-carrier protein] + NAD+ (R07765, EC 1.3.1.9). Catalysed by enoyl-[acyl-carrier protein] reductase II: fabK.

## Other genes on the map
* acpP (EQM13_13835): acyl carrier protein [K02078]
* acpP (EQM13_08270): acyl carrier protein [K02078]

## Modules complete in this genome
* Fatty acid biosynthesis, elongation (M00083)
